map04900 - Pestalotiopsis fici
KEGG pathway pfy04900
Organism: Pestalotiopsis fici (Eukaryotes > Fungi > Ascomycetes > Sordariomycetes)
Projected from a reference pathway through KEGG orthologs, so not all of it need apply to this organism.

Genes:
  PFICI_13909: hypothetical protein [K01052; EC 3.1.1.13]
  PFICI_11106: hypothetical protein [K01054; EC 3.1.1.23]
  PFICI_04153: GTP cyclohydrolase 1 [K01495; EC 3.5.4.16]
  PFICI_08252: hypothetical protein [K01495; EC 3.5.4.16]
  PFICI_12923: hypothetical protein [K01593; EC 4.1.1.28, 4.1.1.105]
  PFICI_07747: Protein kinase gsk3 [K03083; EC 2.7.11.26]
  PFICI_06990: Heat shock protein SSB1 [K03283]
  PFICI_08718: Heat shock protein [K03283]
  PFICI_11196: Heat shock protein 90 [K04079]
  PFICI_03552: Mitogen-activated protein kinase [K04371; EC 2.7.11.24]
  PFICI_05880: Guanine nucleotide-binding protein subunit beta [K04536]
  PFICI_00339: hypothetical protein [K04630]
  PFICI_04279: Guanine nucleotide-binding protein alpha-3 subunit [K04630]
  PFICI_10517: hypothetical protein [K04630]
  PFICI_12039: hypothetical protein [K04630]
  PFICI_12987: Guanine nucleotide-binding protein subunit alpha [K04630]
  PFICI_13548: hypothetical protein [K06067; EC 3.5.1.98]
  PFICI_14384: Phosphatidylinositol 3-kinase tor2 [K07203; EC 2.7.11.1]
  PFICI_03249: Tubulin beta chain [K07375]
  PFICI_05284: Tubulin beta chain [K07375]
  PFICI_14162: Tubulin beta chain [K07375]
  PFICI_13149: hypothetical protein [K13411; EC 1.6.3.1, 1.11.1.-]
  PFICI_00878: hypothetical protein [K15156]
